Organism: Corynebacterium camporealensis. Proteins placed by automatic annotation (unreviewed entries).

Sub-pathway: 5-aminolevulinate from L-glutamyl-tRNA(Glu)
Step 1 of 2: glutamyl-tRNA reductase (EC 1.2.1.70). Genes: hemA (UL81_01315, A0A0F6QWR9)
  (S)-4-amino-5-oxopentanoate + tRNA(Glu) + NADP(+) = L-glutamyl-tRNA(Glu) + NADPH + H(+) [RHEA:12344]
Step 2 of 2: glutamate-1-semialdehyde 2,1-aminomutase (EC 5.4.3.8). Genes: hemL (UL81_01370, A0A0F6TA51)
  (S)-4-amino-5-oxopentanoate = 5-aminolevulinate [RHEA:14265]

Sub-pathway: coproporphyrinogen-III from 5-aminolevulinate
Step 1 of 4: porphobilinogen synthase (EC 4.2.1.24). Genes: hemB (UL81_01330, A0A0F6TA67)
  2 5-aminolevulinate = porphobilinogen + 2 H2O + H(+) [RHEA:24064]
Step 4 of 4: uroporphyrinogen decarboxylase (EC 4.1.1.37). Genes: hemE (UL81_01345, A0A0F6T9L6)
  uroporphyrinogen III + 4 H(+) = coproporphyrinogen III + 4 CO2 [RHEA:19865]

Pathway: protoporphyrin-IX biosynthesis (porphyrin-containing compound metabolism) in Corynebacterium camporealensis.
